Asparagine degradation I

Organism: Oryza brachyantha
Source: Plant Reactome R-OBR-1119393; GO: obsolete L-asparagine catabolic process via L-aspartate (GO:0033345)

Inferred computationally, by protein orthology, from the curated rice pathway; names of forms and residue numbers follow that pathway's proteins.

Part of: Amino acid catabolism

Steps in order:

(1) Asparaginase
Reaction: H2O + L-Asn => L-Asp + NH3
Takes place in: cytosol
Catalyst: asparaginase, asparaginase activity (EC 3.5.1.1)
Where:
  L-Asn = L-asparagine zwitterion
  L-Asp = L-aspartate(1-)
  asparaginase = any of LOC102700051, LOC102701445, LOC102702736, LOC102712528
Next: step 2
Leads on, in another pathway, to: Aspartate aminotransferase (in Aspartate biosynthesis I); Conversion of L-Glu to L-Asp (in Asparagine biosynthesis)

(2) Aspartate aminotransferase
Reaction: L-Asp + 2OG => L-Glu + OA
Takes place in: cytosol
Where:
  2OG = 2-oxoglutarate(2-)
  L-Glu = L-glutamate(1-)
  OA = oxaloacetate(2-)

Participating genes (4): LOC102700051, LOC102701445, LOC102702736, LOC102712528